A KEGG organism pathway
Organism: Periplaneta americana (American cockroach) (Eukaryotes > Animals > Insects > other Insecta)
The steps and any description are KEGG's general ones. This genome's genes are matched to them by orthology.

[Reaction sequence 1 (genes listed for only part of it)]
1) Dolichyl phosphate D-mannose + [Protein]-L-serine => (Man)1 (Ser/Thr)1. Dolichyl phosphate D-mannose + [Protein]-L-serine <=> Dolichyl phosphate + G13027 (R07620, EC 2.4.1.109). Catalysed by dolichyl-phosphate-mannose-protein mannosyltransferase: tw (138693128), rt (138711144).
2) (Man)1 (Ser/Thr)1 => (GlcNAc)1 (Man)1 (Ser/Thr)1. Reaction R11407. No gene is listed for this step.
3) (GlcNAc)1 (Man)1 (Ser/Thr)1 => O-mannose core M3. G13087 + UDP-N-acetyl-D-galactosamine <=> O-mannose core M3 + UDP (R12292, EC 2.4.1.313). Catalysed by beta-1,3-N-acetylgalactosaminyltransferase 2: 138701802.
4) O-mannose core M3 => Phospho-core M3. Reaction R12293. No gene is listed for this step.
5) New starting compound: CTP + D-Ribitol 5-phosphate => CDP-ribitol. CTP + D-Ribitol 5-phosphate <=> Diphosphate + CDP-ribitol (R02921, EC 2.7.7.40). Catalysed by D-ribitol-5-phosphate cytidylyltransferase: 138694568.
6) CDP-ribitol + Phospho-core M3 => (GalNAc)1 (GlcNAc)1 (Man)1 (Rib-ol)1 (P)2 (Ser/Thr)1. Phospho-core M3 + CDP-ribitol <=> G13093 + CMP (R12294, EC 2.7.8.-). Catalysed by fukutin: 138699836.
7) (GalNAc)1 (GlcNAc)1 (Man)1 (Rib-ol)1 (P)2 (Ser/Thr)1 => (GalNAc)1 (GlcNAc)1 (Man)1 (Rib-ol)2 (P)3 (Ser/Thr)1. G13093 + CDP-ribitol <=> G13094 + CMP (R12295, EC 2.7.8.-). Catalysed by fukutin-related protein: 138691250.
8) (GalNAc)1 (GlcNAc)1 (Man)1 (Rib-ol)2 (P)3 (Ser/Thr)1 => (GalNAc)1 (GlcNAc)1 (Man)1 (Rib-ol)2 (Xyl)1 (P)3 (Ser/Thr)1. UDP-D-xylose + G13094 <=> UDP + G13095 (R12244, EC 2.4.2.61). Catalysed by alpha-dystroglycan beta1,4-xylosyltransferase: 138707839.
9) (GalNAc)1 (GlcNAc)1 (Man)1 (Rib-ol)2 (Xyl)1 (P)3 (Ser/Thr)1 => (GalNAc)1 (GlcA)1 (GlcNAc)1 (Man)1 (Rib-ol)2 (Xyl)1 (P)3 (Ser/Thr)1. G13095 + UDP-D-glucuronate <=> G13096 + UDP (R12296, EC 2.4.1.-). Catalysed by beta-1,4-glucuronyltransferase 1: 138708082, 138709940, 138710177, 138710214.
10) (GalNAc)1 (GlcA)1 (GlcNAc)1 (Man)1 (Rib-ol)2 (Xyl)1 (P)3 (Ser/Thr)1 => (GalNAc)1 (GlcA)1 (GlcNAc)1 (Man)1 (Rib-ol)2 (Xyl)2 (P)3 (Ser/Thr)1. G13096 + UDP-D-xylose <=> G13097 + UDP (R12297, EC 2.4.2.-). Catalysed by glycosyltransferase-like protein LARGE: 138709372.
11) (GalNAc)1 (GlcA)1 (GlcNAc)1 (Man)1 (Rib-ol)2 (Xyl)2 (P)3 (Ser/Thr)1 => (GalNAc)1 (GlcA)2 (GlcNAc)1 (Man)1 (Rib-ol)2 (Xyl)2 (P)3 (Ser/Thr)1. G13097 + UDP-D-glucuronate <=> G13098 + UDP (R12298, EC 2.4.1.-). Catalysed by glycosyltransferase-like protein LARGE: 138709372.

[Further reactions]
  (Man)1 (Ser/Thr)1 => (GlcNAc)1 (Man)1 (Ser/Thr)1. UDP-N-acetyl-D-glucosamine + G13027 <=> UDP + G13026 (R07619, EC 2.4.1.-). Catalysed by beta-1,2-N-acetylglucosaminyltransferase: 138701645, 138708924, 138708970.

[Other genes on the map]
  138709447

Name of this pathway: Mannose type O-glycan biosynthesis - Periplaneta americana (American cockroach)
KEGG pathway pame00515
Class: Metabolism > Glycan biosynthesis and metabolism
